GMP biosynthesis in Propionicimonas paludicola

Class: Purine metabolism. Proteins placed by automatic annotation (unreviewed entries).

Sub-pathway: GMP from XMP (L-Gln route)
Step 1 of 1: GMP synthase (glutamine-hydrolyzing) (EC 6.3.5.2). Genes: guaA (ATK74_0327, A0A2A9CMY1)
  XMP + L-glutamine + ATP + H2O = GMP + L-glutamate + AMP + diphosphate + 2 H(+) [RHEA:11680]
